Other glycan degradation - Clostridium asparagiforme
KEGG pathway casp00511
Organism: Clostridium asparagiforme (Prokaryotes > Bacteria > Clostridia > Enterocloster)
Genes are placed on KEGG's reference pathway by orthology. The organism may not use every step.
Class: Metabolism > Glycan biosynthesis and metabolism

Genes:
  NQ535_11595: beta-galactosidase [K01190; EC 3.2.1.23]
  NQ535_11600: beta-galactosidase small subunit [K01190; EC 3.2.1.23]
  NQ535_19935: alpha-mannosidase [K01191; EC 3.2.1.24]
